Organism: Humulus lupulus var. lupulus

Inferred computationally, by protein orthology, from the curated rice pathway; names of forms and residue numbers follow that pathway's proteins.

Steps in order:

Step 1: malonyl-CoA+(E)-cinnamoyl-CoA->pinocembrin chalcone+coenzyme A+CO2
Reaction: 3 Mal-CoA + (E)-cinnamoyl-CoA -> pinocembrin chalcone + 3 CO2 + 4 CoA-SH
Location: cytosol
Catalyst: Homologues of chalcone synthase (LOC_OS07G11440.1), acyltransferase activity (EC 2.3)
Where:
  Mal-CoA = malonyl-CoA(5-)
  CoA-SH = coenzyme A(4-)
  Homologues of chalcone synthase (LOC_OS07G11440.1) = any of HUMLU_pri_010809F.g2.t1, HUMLU_pri_004136F.g2.t1, HUMLU_pri_000203F.g58.t1, HUMLU_pri_003896F.g2.t1, HUMLU_pri_001329F.g80.t1, HUMLU_pri_001329F.g75.t1, HUMLU_pri_002397F.g30.t1, HUMLU_pri_001329F.g77.t1, HUMLU_pri_003896F.g9.t1, HUMLU_pri_001329F.g74.t1, HUMLU_pri_002397F.g32.t1, HUMLU_pri_002397F.g29.t1, HUMLU_pri_001329F.g81.t1
Next: step 2

Step 2: pinocembrin chalcone->(2S)-pinocembrin
Reaction: pinocembrin chalcone -> (2S)-pinocembrin
Location: cytosol
Catalyst: HUMLU_pri_004618F.g8.t2, chalcone isomerase activity (EC 5.5.1.6)

Participating genes (14): HUMLU_pri_000203F.g58.t1, HUMLU_pri_001329F.g74.t1, HUMLU_pri_001329F.g75.t1, HUMLU_pri_001329F.g77.t1, HUMLU_pri_001329F.g80.t1, HUMLU_pri_001329F.g81.t1, HUMLU_pri_002397F.g29.t1, HUMLU_pri_002397F.g30.t1, HUMLU_pri_002397F.g32.t1, HUMLU_pri_003896F.g2.t1, HUMLU_pri_003896F.g9.t1, HUMLU_pri_004136F.g2.t1, HUMLU_pri_004618F.g8.t2, HUMLU_pri_010809F.g2.t1

These steps make up the pathway: Pinobanksin biosynthesis
Plant Reactome R-HLP-1119513; GO: flavonoid biosynthetic process (GO:0009813)

Parent pathway: Secondary metabolism